IMP biosynthesis via de novo pathway in Spirosoma fluviale

Class: Purine metabolism. Proteins placed by automatic annotation (unreviewed entries).

Sub-pathway: IMP from 5-formamido-1-(5-phospho-D-ribosyl)imidazole-4-carboxamide
Step 1 of 1: IMP cyclohydrolase (EC 3.5.4.10); phosphoribosylaminoimidazolecarboxamide formyltransferase (EC 2.1.2.3). Genes: purH (SAMN06269250_5420, A0A286GM90)
  IMP + H2O = 5-formamido-1-(5-phospho-D-ribosyl)imidazole-4-carboxamide [RHEA:18445]
  (6R)-10-formyltetrahydrofolate + 5-amino-1-(5-phospho-beta-D-ribosyl)imidazole-4-carboxamide = 5-formamido-1-(5-phospho-D-ribosyl)imidazole-4-carboxamide + (6S)-5,6,7,8-tetrahydrofolate [RHEA:22192]

Sub-pathway: N(1)-(5-phospho-D-ribosyl)glycinamide from 5-phospho-alpha-D-ribose 1-diphosphate
Step 2 of 2: phosphoribosylamine--glycine ligase (EC 6.3.4.13). Genes: purD (SAMN06269250_2596, A0A286FZU8)
  5-phospho-beta-D-ribosylamine + glycine + ATP = N(1)-(5-phospho-beta-D-ribosyl)glycinamide + ADP + phosphate + H(+) [RHEA:17453]

Sub-pathway: N(2)-formyl-N(1)-(5-phospho-D-ribosyl)glycinamide from N(1)-(5-phospho-D-ribosyl)glycinamide (10-formyl THF route)
Step 1 of 1: phosphoribosylglycinamide formyltransferase 1 (EC 2.1.2.2). Genes: purN (SAMN06269250_4675, A0A286GH83)
  N(1)-(5-phospho-beta-D-ribosyl)glycinamide + (6R)-10-formyltetrahydrofolate = N(2)-formyl-N(1)-(5-phospho-beta-D-ribosyl)glycinamide + (6S)-5,6,7,8-tetrahydrofolate + H(+) [RHEA:15053]

Sub-pathway: 5-amino-1-(5-phospho-D-ribosyl)imidazole from N(2)-formyl-N(1)-(5-phospho-D-ribosyl)glycinamide
Step 1 of 2: phosphoribosylformylglycinamidine synthase (EC 6.3.5.3). Genes: purL (SAMN06269250_1939, A0A286FFV2), purS (SAMN06269250_5823, A0A286GPQ4)
  N(2)-formyl-N(1)-(5-phospho-beta-D-ribosyl)glycinamide + L-glutamine + ATP + H2O = 2-formamido-N(1)-(5-O-phospho-beta-D-ribosyl)acetamidine + L-glutamate + ADP + phosphate + H(+) [RHEA:17129]
Step 1 of 2: phosphoribosylformylglycinamidine synthase (EC 6.3.5.3); glutaminase (EC 3.5.1.2). Genes: purQ (SAMN06269250_3608, A0A286G881)
  N(2)-formyl-N(1)-(5-phospho-beta-D-ribosyl)glycinamide + L-glutamine + ATP + H2O = 2-formamido-N(1)-(5-O-phospho-beta-D-ribosyl)acetamidine + L-glutamate + ADP + phosphate + H(+) [RHEA:17129]
  L-glutamine + H2O = L-glutamate + NH4(+) [RHEA:15889]
Step 2 of 2: phosphoribosylformylglycinamidine cyclo-ligase (EC 6.3.3.1). Genes: SAMN06269250_2633 (A0A286FYT3)
  2-formamido-N(1)-(5-O-phospho-beta-D-ribosyl)acetamidine + ATP = 5-amino-1-(5-phospho-beta-D-ribosyl)imidazole + ADP + phosphate + H(+) [RHEA:23032]

Sub-pathway: 5-amino-1-(5-phospho-D-ribosyl)imidazole-4-carboxylate from 5-amino-1-(5-phospho-D-ribosyl)imidazole (N5-CAIR route)
Step 1 of 2: 5-(carboxyamino)imidazole ribonucleotide synthase (EC 6.3.4.18). Genes: purK (SAMN06269250_6166, A0A286GSS9)
  5-amino-1-(5-phospho-beta-D-ribosyl)imidazole + hydrogencarbonate + ATP = 5-carboxyamino-1-(5-phospho-D-ribosyl)imidazole + ADP + phosphate + 2 H(+) [RHEA:19317]
Step 2 of 2: 5-(carboxyamino)imidazole ribonucleotide mutase (EC 5.4.99.18). Genes: purE (SAMN06269250_2625, A0A286FYT2)
  5-carboxyamino-1-(5-phospho-D-ribosyl)imidazole + H(+) = 5-amino-1-(5-phospho-D-ribosyl)imidazole-4-carboxylate [RHEA:13193]

Sub-pathway: 5-amino-1-(5-phospho-D-ribosyl)imidazole-4-carboxamide from 5-amino-1-(5-phospho-D-ribosyl)imidazole-4-carboxylate
Step 1 of 2: phosphoribosylaminoimidazolesuccinocarboxamide synthase (EC 6.3.2.6). Genes: purC (SAMN06269250_6042, A0A286GS42)
  5-amino-1-(5-phospho-D-ribosyl)imidazole-4-carboxylate + L-aspartate + ATP = (2S)-2-[5-amino-1-(5-phospho-beta-D-ribosyl)imidazole-4-carboxamido]succinate + ADP + phosphate + 2 H(+) [RHEA:22628]
Step 2 of 2: adenylosuccinate lyase (EC 4.3.2.2). Genes: SAMN06269250_2587 (A0A286FYB7)
  N(6)-(1,2-dicarboxyethyl)-AMP = fumarate + AMP [RHEA:16853]
  (2S)-2-[5-amino-1-(5-phospho-beta-D-ribosyl)imidazole-4-carboxamido]succinate = 5-amino-1-(5-phospho-beta-D-ribosyl)imidazole-4-carboxamide + fumarate [RHEA:23920]

Sub-pathway: formate from 10-formyl-5,6,7,8-tetrahydrofolate
Step 1 of 1: formyltetrahydrofolate deformylase (EC 3.5.1.10). Genes: purU (SAMN06269250_5134, A0A286GKN0)
  (6R)-10-formyltetrahydrofolate + H2O = (6S)-5,6,7,8-tetrahydrofolate + formate + H(+) [RHEA:19833]
